# Phytohormone action > abscisic acid > biosynthesis > xanthoxin oxidase molybdopterin sulfurase (ABA3)

Organism: Medicago truncatula
Source: MapMan bin assignment (PLAZA 5.0)

Genes assigned to this bin (1):
- Medtr4g030930

Identifier: 11.1.1.6
Parent bin: Phytohormone action > abscisic acid > biosynthesis
